Asparagine biosynthesis in Methanosphaerula palustris E1-9c

Genome GCF_000021965.1 (Euryarchaeota); 1 of 2 orthologous groups present.

- AsnB, Asparagine synthetase B (glutamine-hydrolyzing) (COG0367; EC 6.3.5.4): MPAL_RS04255 (WP_236610428.1, 616 aa), MPAL_RS06495 (WP_012617948.1, 334 aa)
Not found in this genome: AsnA (COG2502)
